EMBL GEMs Lutimaribacter saemankumensis DSM 28010: Nitrogen metabolism
Organism: Lutimaribacter saemankumensis DSM 28010
7 reactions and 7 genes.
The model file names no subsystems; reactions are grouped by the subsystem or pathway that their identifiers have in BiGG, VMH, KEGG or MetaCyc, so a group may be only a fragment of its pathway.

reaction | equation | compartment | EC | gene rule | PMID
Allantoinase | Allantoin + H2O -> Allantoate + H+ | cytosol | 3.5.2.5 | WP_090029277.1 | -
Cyanate aminohydrolase | Cyanate + 3 H+ + Bicarbonate -> 2 CO2 + Ammonium | cytosol | 4.2.1.104 | WP_090026915.1 | -
L-glutamate ferredoxin oxidoreductase | 2-Oxoglutarate + L-Glutamine + 2 H+ + 2 Reduced ferredoxin -> 2 L-Glutamate + 2 Oxidized ferredoxin | cytosol | 1.4.7.1 | WP_090028730.1 | -
GLYCL 2 | CO2 + 5,10-Methylenetetrahydrofolate + NADH + Ammonium -> Glycine + NAD+ + 5,6,7,8-Tetrahydrofolate | cytosol | 2.1.2.10 | WP_090028414.1 or WP_090029480.1 | -
Carboxylic acid dissociation | CO2 + H2O <-> Carbonic acid | cytosol | - | WP_090029003.1 | -
Nitrite Reductase (Menaquinole-8, periplasm) | 3 Menaquinol 8 [cytosol] + 2 H+ [periplasm] + Nitrite [periplasm] -> 3 Menaquinone 8 [cytosol] + 2 H2O [periplasm] + Ammonium [periplasm] | several | - | - | -
Ureidoglycolate hydrolase | 2 H+ + H2O + (-)-Ureidoglycolate -> CO2 + Glyoxylate + 2 Ammonium | cytosol | 3.5.3.19 | WP_090029279.1 | -

Genes: WP_090029277.1, WP_090026915.1, WP_090028730.1, WP_090028414.1, WP_090029480.1, WP_090029003.1, WP_090029279.1